UDP-D-apiose biosynthesis

Organism: Populus trichocarpa
Source: Plant Reactome R-PTI-5654894; GO: UDP-D-apiose biosynthetic process (GO:0033352)

Inferred computationally, by protein orthology, from the curated rice pathway; names of forms and residue numbers follow that pathway's proteins.

Parent pathway: Carbohydrate metabolism

Steps:

(1) UDP-?-D-glucuronate [cytosol]->UDP-alpha-D-apiose [cytosol]
Equation: UDP-?-D-glucuronate + H+ => UDP-alpha-D-apiose + CO2
Compartment: cytosol
Catalyst: Homologues of UDP-D-apiose/UDP-D-xylose synthase (LOC_Os01g73790), catalytic activity
Where:
  UDP-?-D-glucuronate = UDP-alpha-D-glucuronate(3-)
  Homologues of UDP-D-apiose/UDP-D-xylose synthase (LOC_Os01g73790) = any of LOC7478613, LOC18098003

Members (2): LOC18098003, LOC7478613